MapMan bin: Chromatin organisation > post-translational histone modification > histone deacetylation > HD1 histone deacetylase family > class-I histone deacetylase activities > SNL-HDA19 histone deacetylase complex > associated component HDC1/Rxt3
Species: Acer truncatum
Database: MapMan bin assignment (PLAZA 5.0)
Identifier: 12.3.2.1.1.2.5
Parent bin: Chromatin organisation > post-translational histone modification > histone deacetylation > HD1 histone deacetylase family > class-I histone deacetylase activities > SNL-HDA19 histone deacetylase complex

Genes assigned to this bin (1):
- Atru.chr3.1442
